Riboflavin biosynthesis in Inhella crocodyli

Class: Cofactor biosynthesis. Proteins placed by automatic annotation (unreviewed entries).

Sub-pathway: 2-hydroxy-3-oxobutyl phosphate from D-ribulose 5-phosphate
Step 1 of 1: 3,4-dihydroxy-2-butanone-4-phosphate synthase (EC 4.1.99.12). Genes: ribB (EOD73_03185, A0A437LRJ8)
  D-ribulose 5-phosphate = (2S)-2-hydroxy-3-oxobutyl phosphate + formate + H(+) [RHEA:18457]

Sub-pathway: 5-amino-6-(D-ribitylamino)uracil from GTP
Step 2 of 4: diaminohydroxyphosphoribosylaminopyrimidine deaminase (EC 3.5.4.26); 5-amino-6-(5-phosphoribosylamino)uracil reductase (EC 1.1.1.193). Genes: ribD (EOD73_03180, A0A437LUB4)
  2,5-diamino-6-hydroxy-4-(5-phosphoribosylamino)-pyrimidine + H2O + H(+) = 5-amino-6-(5-phospho-D-ribosylamino)uracil + NH4(+) [RHEA:21868]
  5-amino-6-(5-phospho-D-ribitylamino)uracil + NADP(+) = 5-amino-6-(5-phospho-D-ribosylamino)uracil + NADPH + H(+) [RHEA:17845]

Sub-pathway: riboflavin from 2-hydroxy-3-oxobutyl phosphate and 5-amino-6-(D-ribitylamino)uracil
Step 1 of 2: 6,7-dimethyl-8-ribityllumazine synthase (EC 2.5.1.78). Genes: ribH (EOD73_03190, A0A3S2WU73)
  (2S)-2-hydroxy-3-oxobutyl phosphate + 5-amino-6-(D-ribitylamino)uracil = 6,7-dimethyl-8-(1-D-ribityl)lumazine + phosphate + 2 H2O + H(+) [RHEA:26152]
